Cell Envelope Biosynthesis in Nocardiopsis salina YIM 90010
Subsystem of EMBL GEMs Nocardiopsis salina YIM 90010, a genome-scale metabolic model of Nocardiopsis salina YIM 90010. It holds 119 reactions and 40 genes.
The model file names no subsystems; reactions are grouped by the subsystem or pathway that their identifiers have in BiGG, VMH, KEGG or MetaCyc, so a group may be only a fragment of its pathway.

- Acetoacetyl-ACP + H+ + NADPH ⇌ (3R)-3-Hydroxyacyl-[acyl-carrier protein] + NADP+ in the cytosol. 3-oxoacyl-[acyl-carrier-protein] reductase (n-C4:0) (EC 1.1.1.100), encoded by WP_017613913.1 or WP_017614978.1.
- (3R)-3-Hydroxyacyl-[acyl-carrier protein] → But-2-enoyl-[acyl-carrier protein] + H2O in the cytosol. 3-hydroxyacyl-[acyl-carrier-protein] dehydratase (n-C4:0) (EC 4.2.1.58), no gene assigned.
- But-2-enoyl-[acyl-carrier protein] + H+ + NADH → Butyryl-ACP (n-C4:0ACP) + NAD+ in the cytosol. Enoyl-[acyl-carrier-protein] reductase (NADH) (n-C4:0) (EC 2.3.1.-), encoded by WP_017613140.1 or WP_017615195.1.
- Butyryl-ACP (n-C4:0ACP) + H+ + Malonyl-[acyl-carrier protein] → 3-Oxohexanoyl-[acyl-carrier protein] + Acyl carrier protein + CO2 in the cytosol. 3-oxoacyl-[acyl-carrier-protein] synthase (n-C6:0) (EC 2.3.1.86), encoded by WP_017613958.1 or WP_017615304.1 or WP_026118651.1.
- 3-Oxohexanoyl-[acyl-carrier protein] + H+ + NADPH ⇌ (R)-3-Hydroxyhexanoyl-[acyl-carrier protein] + NADP+ in the cytosol. 3-oxoacyl-[acyl-carrier-protein] reductase (n-C6:0) (EC 2.3.1.86), encoded by WP_017613913.1 or WP_017614978.1.
- (R)-3-Hydroxyhexanoyl-[acyl-carrier protein] → H2O + Trans-Hex-2-enoyl-[acyl-carrier protein] in the cytosol. 3-hydroxyacyl-[acyl-carrier-protein] dehydratase (n-C6:0) (EC 4.2.1.59), no gene assigned.
- H+ + NADH + Trans-Hex-2-enoyl-[acyl-carrier protein] → Hexanoyl-ACP (n-C6:0ACP) + NAD+ in the cytosol. Enoyl-[acyl-carrier-protein] reductase (NADH) (n-C6:0) (EC 2.3.1.-), encoded by WP_017613140.1 or WP_017615195.1.
- H+ + Hexanoyl-ACP (n-C6:0ACP) + Malonyl-[acyl-carrier protein] → 3-Oxooctanoyl-[acyl-carrier protein] + Acyl carrier protein + CO2 in the cytosol. 3-oxoacyl-[acyl-carrier-protein] synthase (n-C8:0) (EC 2.3.1.86), encoded by WP_017613958.1 or WP_017615304.1 or WP_026118651.1.
- 3-Oxooctanoyl-[acyl-carrier protein] + H+ + NADPH ⇌ (R)-3-Hydroxyoctanoyl-[acyl-carrier protein] + NADP+ in the cytosol. 3-oxoacyl-[acyl-carrier-protein] reductase (n-C8:0) (EC 2.3.1.86), encoded by WP_017613913.1 or WP_017614978.1.
- (R)-3-Hydroxyoctanoyl-[acyl-carrier protein] → H2O + Trans-Oct-2-enoyl-[acyl-carrier protein] in the cytosol. 3-hydroxyacyl-[acyl-carrier-protein] dehydratase (n-C8:0) (EC 4.2.1.59), no gene assigned.
- H+ + NADH + Trans-Oct-2-enoyl-[acyl-carrier protein] → NAD+ + Octanoyl-ACP (n-C8:0ACP) in the cytosol. Enoyl-[acyl-carrier-protein] reductase (NADH) (n-C8:0) (EC 2.3.1.-), encoded by WP_017613140.1 or WP_017615195.1.
- H+ + Malonyl-[acyl-carrier protein] + Octanoyl-ACP (n-C8:0ACP) → 3-Oxodecanoyl-[acyl-carrier protein] + Acyl carrier protein + CO2 in the cytosol. 3-oxoacyl-[acyl-carrier-protein] synthase (n-C10:0) (EC 2.3.1.86), encoded by WP_017613958.1 or WP_017615304.1 or WP_026118651.1.
- 3-Oxodecanoyl-[acyl-carrier protein] + H+ + NADPH ⇌ (R)-3-Hydroxydecanoyl-[acyl-carrier protein] + NADP+ in the cytosol. 3-oxoacyl-[acyl-carrier-protein] reductase (n-C10:0) (EC 2.3.1.86), encoded by WP_017613913.1 or WP_017614978.1.
- (R)-3-Hydroxydecanoyl-[acyl-carrier protein] → H2O + Trans-Dec-2-enoyl-[acyl-carrier protein] in the cytosol. 3-hydroxyacyl-[acyl-carrier-protein] dehydratase (n-C10:0) (EC 4.2.1.59), no gene assigned.
- H+ + NADH + Trans-Dec-2-enoyl-[acyl-carrier protein] → Decanoyl-ACP (n-C10:0ACP) + NAD+ in the cytosol. Enoyl-[acyl-carrier-protein] reductase (NADH) (n-C10:0) (EC 2.3.1.-), encoded by WP_017613140.1 or WP_017615195.1.
- Decanoyl-ACP (n-C10:0ACP) + H+ + Malonyl-[acyl-carrier protein] → 3-Oxododecanoyl-[acyl-carrier protein] + Acyl carrier protein + CO2 in the cytosol. 3-oxoacyl-[acyl-carrier-protein] synthase (n-C12:0) (EC 2.3.1.86), encoded by WP_017613958.1 or WP_017615304.1 or WP_026118651.1.
- 3-Oxododecanoyl-[acyl-carrier protein] + H+ + NADPH ⇌ (R)-3-Hydroxydodecanoyl-[acyl-carrier protein] + NADP+ in the cytosol. 3-oxoacyl-[acyl-carrier-protein] reductase (n-C12:0) (EC 2.3.1.86), encoded by WP_017613913.1 or WP_017614978.1.
- (R)-3-Hydroxydodecanoyl-[acyl-carrier protein] → H2O + Trans-Dodec-2-enoyl-[acyl-carrier protein] in the cytosol. 3-hydroxyacyl-[acyl-carrier-protein] dehydratase (n-C12:0) (EC 4.2.1.59), no gene assigned.
- H+ + NADH + Trans-Dodec-2-enoyl-[acyl-carrier protein] → Dodecanoyl-ACP (n-C12:0ACP) + NAD+ in the cytosol. Enoyl-[acyl-carrier-protein] reductase (NADH) (n-C12:0) (EC 2.3.1.-), encoded by WP_017613140.1 or WP_017615195.1.
- Dodecanoyl-ACP (n-C12:0ACP) + H+ + Malonyl-[acyl-carrier protein] → 3-Oxotetradecanoyl-[acyl-carrier protein] + Acyl carrier protein + CO2 in the cytosol. 3-oxoacyl-[acyl-carrier-protein] synthase (n-C14:0) (EC 2.3.1.86), encoded by WP_017613958.1 or WP_017615304.1 or WP_026118651.1.
- 3-Oxotetradecanoyl-[acyl-carrier protein] + H+ + NADPH ⇌ (R)-3-Hydroxytetradecanoyl-[acyl-carrier protein] + NADP+ in the cytosol. 3-oxoacyl-[acyl-carrier-protein] reductase (n-C14:0) (EC 2.3.1.86), encoded by WP_017613913.1 or WP_017614978.1.
- (R)-3-Hydroxytetradecanoyl-[acyl-carrier protein] → H2O + Trans-Tetradec-2-enoyl-[acyl-carrier protein] in the cytosol. 3-hydroxyacyl-[acyl-carrier-protein] dehydratase (n-C14:0) (EC 4.2.1.59), no gene assigned.
- H+ + NADH + Trans-Tetradec-2-enoyl-[acyl-carrier protein] → Myristoyl-ACP (n-C14:0ACP) + NAD+ in the cytosol. Enoyl-[acyl-carrier-protein] reductase (NADH) (n-C14:0) (EC 2.3.1.-), encoded by WP_017613140.1 or WP_017615195.1.
- H+ + Malonyl-[acyl-carrier protein] + Myristoyl-ACP (n-C14:0ACP) → 3-Oxohexadecanoyl-[acyl-carrier protein] + Acyl carrier protein + CO2 in the cytosol. 3-oxoacyl-[acyl-carrier-protein] synthase (n-C16:0) (EC 2.3.1.86), encoded by WP_017613958.1 or WP_017615304.1 or WP_026118651.1.
- 3-Oxohexadecanoyl-[acyl-carrier protein] + H+ + NADPH ⇌ R-3-hydroxypalmitoyl-[acyl-carrier protein] + NADP+ in the cytosol. 3-oxoacyl-[acyl-carrier-protein] reductase (n-C16:0) (EC 2.3.1.86), encoded by WP_017613913.1 or WP_017614978.1.
- R-3-hydroxypalmitoyl-[acyl-carrier protein] → H2O + Trans-Hexadec-2-enoyl-[acyl-carrier protein] in the cytosol. 3-hydroxyacyl-[acyl-carrier-protein] dehydratase (n-C16:0) (EC 4.2.1.59), no gene assigned.
- H+ + NADH + Trans-Hexadec-2-enoyl-[acyl-carrier protein] → NAD+ + Palmitoyl-ACP (n-C16:0ACP) in the cytosol. Enoyl-[acyl-carrier-protein] reductase (NADH) (n-C16:0) (EC 1.3.1.9), encoded by WP_017613140.1 or WP_017615195.1.
- H+ + Malonyl-[acyl-carrier protein] + Palmitoyl-ACP (n-C16:0ACP) → 3-Oxooctadecanoyl-[acyl-carrier protein] + Acyl carrier protein + CO2 in the cytosol. 3-oxoacyl-[acyl-carrier-protein] synthase (n-C18:0) (EC 2.3.1.41), encoded by WP_017613958.1 or WP_017615304.1 or WP_026118651.1.
- 3-Oxooctadecanoyl-[acyl-carrier protein] + H+ + NADPH ⇌ (R)-3-Hydroxyoctadecanoyl-[acyl-carrier protein] + NADP+ in the cytosol. 3-oxoacyl-[acyl-carrier-protein] reductase (n-C18:0) (EC 1.1.1.100), encoded by WP_017613913.1 or WP_017614978.1.
- (R)-3-Hydroxyoctadecanoyl-[acyl-carrier protein] → H2O + Trans-octadec-2-enoyl-[acyl-carrier protein] in the cytosol. 3-hydroxyacyl-[acyl-carrier-protein] dehydratase (n-C18:0) (EC 4.2.1.61), no gene assigned.
- H+ + NADH + Trans-octadec-2-enoyl-[acyl-carrier protein] → NAD+ + Octadecanoyl-ACP (n-C18:0ACP) in the cytosol. Enoyl-[acyl-carrier-protein] reductase (NADH) (n-C18:0) (EC 1.3.1.9), encoded by WP_017613140.1 or WP_017615195.1.
- H+ + NADPH + Trans-octadec-2-enoyl-[acyl-carrier protein] → NADP+ + Octadecanoyl-ACP (n-C18:0ACP) in the cytosol. Enoyl-[acyl-carrier-protein] reductase (NADPH) (n-C18:0) (EC 1.3.1.10), encoded by WP_017615195.1.
- Acyl carrier protein + ATP + Tetradecanoate (n-C14:0) → AMP + Myristoyl-ACP (n-C14:0ACP) + Diphosphate in the cytosol. Acyl-[acyl-carrier-protein] synthetase (n-C14:0) (EC 6.2.1.20), encoded by WP_017611587.1.
- Acyl carrier protein + ATP + Tetradecenoate (n-C14:1) → AMP + Diphosphate + Cis-tetradec-7-enoyl-[acyl-carrier protein] (n-C14:1) in the cytosol. Acyl-[acyl-carrier-protein] synthetase  (n-C14:1) (EC 6.2.1.20), encoded by WP_017611587.1.
- H+ + Malonyl-[acyl-carrier protein] + Cis-tetradec-7-enoyl-[acyl-carrier protein] (n-C14:1) → 3-oxo-cis-palm-9-eoyl-[acyl-carrier protein] + Acyl carrier protein + CO2 in the cytosol. 3-oxoacyl-[acyl-carrier-protein] synthase (n-C16:1) (EC 2.3.1.41), encoded by WP_017613958.1 or WP_017615304.1 or WP_026118651.1.
- 3-oxo-cis-palm-9-eoyl-[acyl-carrier protein] + H+ + NADPH → (R)-3-hydroxy-cis-palm-9-eoyl-[acyl-carrier protein] + NADP+ in the cytosol. 3-oxoacyl-[acyl-carrier-protein] reductase (n-C16:1) (EC 1.1.1.100), encoded by WP_017613913.1 or WP_017614978.1.
- (R)-3-hydroxy-cis-palm-9-eoyl-[acyl-carrier protein] → H2O + Trans-3-cis-9-palmitoleoyl-[acyl-carrier protein] in the cytosol. 3-hydroxyacyl-[acyl-carrier-protein] dehydratase (n-C16:1) (EC 4.2.1.61), no gene assigned.
- H+ + NADH + Trans-3-cis-9-palmitoleoyl-[acyl-carrier protein] → Cis-hexadec-9-enoyl-[acyl-carrier protein] (n-C16:1) + NAD+ in the cytosol. Enoyl-[acyl-carrier-protein] reductase (NADH) (n-C16:1) (EC 1.3.1.9), encoded by WP_017613140.1 or WP_017615195.1.
- H+ + Cis-hexadec-9-enoyl-[acyl-carrier protein] (n-C16:1) + Malonyl-[acyl-carrier protein] → 3-oxo-cis-vacc-11-enoyl-[acyl-carrier protein] + Acyl carrier protein + CO2 in the cytosol. 3-oxoacyl-[acyl-carrier-protein] synthase (n-C18:1) (EC 2.3.1.179), encoded by WP_017613958.1 or WP_017615304.1 or WP_026118651.1.
- 3-oxo-cis-vacc-11-enoyl-[acyl-carrier protein] + H+ + NADPH → (R)-3-hydroxy-cis-vacc-11-enoyl-[acyl-carrier protein] + NADP+ in the cytosol. 3-oxoacyl-[acyl-carrier-protein] reductase (n-C18:1) (EC 1.1.1.100), encoded by WP_017613913.1 or WP_017614978.1.
- (R)-3-hydroxy-cis-vacc-11-enoyl-[acyl-carrier protein] → H2O + Trans-3-cis-11-vacceoyl-[acyl-carrier protein] in the cytosol. 3-hydroxyacyl-[acyl-carrier-protein] dehydratase (n-C18:1) (EC 4.2.1.61), no gene assigned.
- H+ + NADH + Trans-3-cis-11-vacceoyl-[acyl-carrier protein] → NAD+ + Cis-octadec-11-enoyl-[acyl-carrier protein] (n-C18:1) in the cytosol. Enoyl-[acyl-carrier-protein] reductase (NADH) (n-C18:1) (EC 1.3.1.9), encoded by WP_017613140.1 or WP_017615195.1.
- H+ + NADPH + Trans-3-cis-11-vacceoyl-[acyl-carrier protein] → NADP+ + Cis-octadec-11-enoyl-[acyl-carrier protein] (n-C18:1) in the cytosol. Enoyl-[acyl-carrier-protein] reductase (NADPH) (n-C18:1) (EC 1.3.1.10), encoded by WP_017615195.1.
- Acyl carrier protein + ATP + Hexadecanoate (n-C16:0) → AMP + Palmitoyl-ACP (n-C16:0ACP) + Diphosphate in the cytosol. Acyl-[acyl-carrier-protein] synthetase  (n-C16:0) (EC 6.2.1.20), encoded by WP_017611587.1.
- Acyl carrier protein + ATP + Hexadecenoate (n-C16:1) → AMP + Cis-hexadec-9-enoyl-[acyl-carrier protein] (n-C16:1) + Diphosphate in the cytosol. Acyl-[acyl-carrier-protein] synthetase  (n-C16:1), encoded by WP_017611587.1.
- Acyl carrier protein + ATP + Octadecenoate (n-C18:1) → AMP + Cis-octadec-11-enoyl-[acyl-carrier protein] (n-C18:1) + Diphosphate in the cytosol. Acyl-[acyl-carrier-protein] synthetase  (n-C18:1), encoded by WP_017611587.1.
- Acyl carrier protein + ATP + Octadecanoate (n-C18:0) → AMP + Octadecanoyl-ACP (n-C18:0ACP) + Diphosphate in the cytosol. Acyl-[acyl-carrier-protein] synthetase  (n-C18:0) (EC 6.2.1.20), encoded by WP_017611587.1.
- Acyl carrier protein + ATP + Dodecanoate (n-C12:0) → AMP + Dodecanoyl-ACP (n-C12:0ACP) + Diphosphate in the cytosol. Acyl-[acyl-carrier-protein] synthetase  (n-C12:0) (EC 6.2.1.), encoded by WP_017611587.1.
- Acyl carrier protein + ATP + Decanoate (n-C10:0) → AMP + Decanoyl-ACP (n-C10:0ACP) + Diphosphate in the cytosol. Acyl-[acyl-carrier-protein] synthetase  (n-C10:0) (EC 6.2.1.20), encoded by WP_017611587.1.
- Acyl carrier protein + ATP + Octanoate (n-C8:0) → AMP + Octanoyl-ACP (n-C8:0ACP) + Diphosphate in the cytosol. Acyl-[acyl-carrier-protein] synthetase  (n-C8:0) (EC 6.2.1.), encoded by WP_017611587.1.
- H+ + NADPH + Trans-3-cis-9-palmitoleoyl-[acyl-carrier protein] → Cis-hexadec-9-enoyl-[acyl-carrier protein] (n-C16:1) + NADP+ in the cytosol. Enoyl-[acyl-carrier-protein] reductase (NADPH) (n-C16:1) (EC 1.3.1.10), encoded by WP_017615195.1.
- H+ + NADPH + Trans-Hexadec-2-enoyl-[acyl-carrier protein] → NADP+ + Palmitoyl-ACP (n-C16:0ACP) in the cytosol. Enoyl-[acyl-carrier-protein] reductase (NADPH) (n-C16:0) (EC 1.3.1.10), encoded by WP_017615195.1.
- H+ + NADPH + Trans-Tetradec-2-enoyl-[acyl-carrier protein] → Myristoyl-ACP (n-C14:0ACP) + NADP+ in the cytosol. Enoyl-[acyl-carrier-protein] reductase (NADPH) (n-C14:0) (EC 2.3.1.86), encoded by WP_017615195.1.
- H+ + NADPH + Trans-Dodec-2-enoyl-[acyl-carrier protein] → Dodecanoyl-ACP (n-C12:0ACP) + NADP+ in the cytosol. Enoyl-[acyl-carrier-protein] reductase (NADPH) (n-C12:0) (EC 2.3.1.86), encoded by WP_017615195.1.
- H+ + NADPH + Trans-Dec-2-enoyl-[acyl-carrier protein] → Decanoyl-ACP (n-C10:0ACP) + NADP+ in the cytosol. Enoyl-[acyl-carrier-protein] reductase (NADPH) (n-C10:0) (EC 2.3.1.86), encoded by WP_017615195.1.
- Trans-Dec-2-enoyl-[acyl-carrier protein] ⇌ Cis-dec-3-enoyl-[acyl-carrier protein] (n-C10:1) in the cytosol. Trans-2-decenoyl-ACP isomerase, no gene assigned.
- Cis-dec-3-enoyl-[acyl-carrier protein] (n-C10:1) + H+ + Malonyl-[acyl-carrier protein] → 3-oxo-cis-dodec-5-enoyl-[acyl-carrier protein] + Acyl carrier protein + CO2 in the cytosol. 3-oxoacyl-[acyl-carrier-protein] synthase (n-C12:1) (EC 2.3.1.41), encoded by WP_017613958.1 or WP_017615304.1 or WP_026118651.1.
- 3-oxo-cis-dodec-5-enoyl-[acyl-carrier protein] + H+ + NADPH → (R)-3-hydroxy-cis-dodec-5-enoyl-[acyl-carrier protein] + NADP+ in the cytosol. 3-oxoacyl-[acyl-carrier-protein] reductase (n-C12:1) (EC 1.1.1.100), encoded by WP_017613913.1 or WP_017614978.1.
- (R)-3-hydroxy-cis-dodec-5-enoyl-[acyl-carrier protein] → H2O + Trans-3-cis-5-dodecenoyl-[acyl-carrier protein] in the cytosol. 3-hydroxyacyl-[acyl-carrier-protein] dehydratase (n-C12:1) (EC 4.2.1.61), no gene assigned.
- H+ + NADH + Trans-3-cis-5-dodecenoyl-[acyl-carrier protein] → Cis-dodec-5-enoyl-[acyl-carrier protein] (n-C12:1) + NAD+ in the cytosol. Enoyl-[acyl-carrier-protein] reductase (NADH) (n-C12:1) (EC 1.3.1.9), encoded by WP_017613140.1 or WP_017615195.1.
- Cis-dodec-5-enoyl-[acyl-carrier protein] (n-C12:1) + H+ + Malonyl-[acyl-carrier protein] → 3-oxo-cis-myristol-7-eoyl-[acyl-carrier protein] + Acyl carrier protein + CO2 in the cytosol. 3-oxoacyl-[acyl-carrier-protein] synthase (n-C14:1) (EC 2.3.1.41), encoded by WP_017613958.1 or WP_017615304.1 or WP_026118651.1.
- 3-oxo-cis-myristol-7-eoyl-[acyl-carrier protein] + H+ + NADPH → (R)-3-hydroxy-cis-myristol-7-eoyl-[acyl-carrier protein] + NADP+ in the cytosol. 3-oxoacyl-[acyl-carrier-protein] reductase (n-C14:1) (EC 1.1.1.100), encoded by WP_017613913.1 or WP_017614978.1.
- (R)-3-hydroxy-cis-myristol-7-eoyl-[acyl-carrier protein] → H2O + Trans-3-cis-7-myristoleoyl-[acyl-carrier protein] in the cytosol. 3-hydroxyacyl-[acyl-carrier-protein] dehydratase (n-C14:1) (EC 4.2.1.61), no gene assigned.
- H+ + NADH + Trans-3-cis-7-myristoleoyl-[acyl-carrier protein] → NAD+ + Cis-tetradec-7-enoyl-[acyl-carrier protein] (n-C14:1) in the cytosol. Enoyl-[acyl-carrier-protein] reductase (NADH) (n-C14:1) (EC 1.3.1.9), encoded by WP_017613140.1 or WP_017615195.1.
- H+ + NADPH + Trans-3-cis-7-myristoleoyl-[acyl-carrier protein] → NADP+ + Cis-tetradec-7-enoyl-[acyl-carrier protein] (n-C14:1) in the cytosol. Enoyl-[acyl-carrier-protein] reductase (NADPH) (n-C14:1) (EC 1.3.1.10), encoded by WP_017615195.1.
- H+ + NADPH + Trans-3-cis-5-dodecenoyl-[acyl-carrier protein] → Cis-dodec-5-enoyl-[acyl-carrier protein] (n-C12:1) + NADP+ in the cytosol. Enoyl-[acyl-carrier-protein] reductase (NADPH) (n-C12:1) (EC 1.3.1.10), encoded by WP_017615195.1.
- H+ + NADPH + Trans-Oct-2-enoyl-[acyl-carrier protein] → NADP+ + Octanoyl-ACP (n-C8:0ACP) in the cytosol. Enoyl-[acyl-carrier-protein] reductase (NADPH) (n-C8:0) (EC 2.3.1.86), encoded by WP_017615195.1.
- H+ + NADPH + Trans-Hex-2-enoyl-[acyl-carrier protein] → Hexanoyl-ACP (n-C6:0ACP) + NADP+ in the cytosol. Enoyl-[acyl-carrier-protein] reductase (NADPH) (n-C6:0) (EC 2.3.1.86), encoded by WP_017615195.1.
- But-2-enoyl-[acyl-carrier protein] + H+ + NADPH → Butyryl-ACP (n-C4:0ACP) + NADP+ in the cytosol. Enoyl-[acyl-carrier-protein] reductase (NADPH) (n-C4:0) (EC 2.3.1.86), encoded by WP_017615195.1.
- 2 D-Alanine + ATP ⇌ ADP + D-Alanyl-D-alanine + H+ + Phosphate in the cytosol. D-alanine-D-alanine ligase (reversible) (EC 6.3.2.4), encoded by WP_017614747.1.
- D-Alanyl-D-alanine + ATP + UDP-N-acetylmuramoyl-L-alanyl-D-gamma-glutamyl-meso-2,6-diaminopimelate → ADP + H+ + Phosphate + UDP-N-acetylmuramoyl-L-alanyl-D-glutamyl-meso-2,6-diaminopimeloyl-D-alanyl-D-alanine in the cytosol. UDP-N-acetylmuramoyl-L-alanyl-D-glutamyl-meso-2,6-diaminopimeloyl-D-alanyl-D-alanine synthetase (EC 6.3.2.10), encoded by WP_017612953.1.
- Undecaprenyl phosphate + UDP-N-acetylmuramoyl-L-alanyl-D-glutamyl-meso-2,6-diaminopimeloyl-D-alanyl-D-alanine → Undecaprenyl-diphospho-N-acetylmuramoyl-L-alanyl-D-glutamyl-meso-2,6-diaminopimeloyl-D-alanyl-D-alanine + UMP in the cytosol. Phospho-N-acetylmuramoyl-pentapeptide-transferase (meso-2,6-diaminopimelate) (EC 2.7.8.13), encoded by WP_017612954.1.
- UDP-N-acetyl-D-glucosamine + Undecaprenyl-diphospho-N-acetylmuramoyl-L-alanyl-D-glutamyl-meso-2,6-diaminopimeloyl-D-alanyl-D-alanine → H+ + Undecaprenyl-diphospho-N-acetylmuramoyl-(N-acetylglucosamine)-L-ala-D-glu-meso-2,6-diaminopimeloyl-D-ala-D-ala + UDP in the cytosol. UDP-N-acetylglucosamine-N-acetylmuramyl-(pentapeptide)pyrophosphoryl-undecaprenol N-acetylglucosamine transferase (EC 2.4.1.227), encoded by WP_017612957.1 or WP_017614623.1.
- ATP [cytosol] + CoA [cytosol] + Decanoate (n-C10:0) [periplasm] + H+ [periplasm] → AMP [cytosol] + Decanoyl-CoA (n-C10:0CoA) [cytosol] + H+ [cytosol] + Diphosphate [cytosol]. Fatty-acid-CoA ligase (decanoate transport via vectoral Co-A coupling), encoded by WP_017612680.1 or WP_017613146.1 or WP_017613488.1 or WP_017615666.1 or WP_017616344.1.
- Decanoyl-CoA (n-C10:0CoA) + H2O → CoA + Decanoate (n-C10:0) + H+ in the cytosol. Fatty-acid-CoA thioesterase (decanoate) (EC 3.1.2.2), encoded by WP_017613566.1.
- ATP [cytosol] + CoA [cytosol] + Dodecanoate (n-C12:0) [periplasm] + H+ [periplasm] → AMP [cytosol] + Dodecanoyl-CoA (n-C12:0CoA) [cytosol] + H+ [cytosol] + Diphosphate [cytosol]. Fatty-acid-CoA ligase (dodecanoate transport via vectoral Co-A coupling), encoded by WP_017612680.1 or WP_017613146.1 or WP_017613488.1 or WP_017615666.1 or WP_017616344.1.
- Dodecanoyl-CoA (n-C12:0CoA) + H2O → CoA + Dodecanoate (n-C12:0) + H+ in the cytosol. Fatty-acid-CoA thioesterase (dodecanoate) (EC 3.1.2.2), encoded by WP_017613566.1.
- ATP [cytosol] + CoA [cytosol] + H+ [periplasm] + Tetradecanoate (n-C14:0) [periplasm] → AMP [cytosol] + H+ [cytosol] + Diphosphate [cytosol] + Tetradecanoyl-CoA (n-C14:0CoA) [cytosol]. Fatty-acid-CoA ligase (tetradecanoate transport via vectoral Co-A coupling), encoded by WP_017612680.1 or WP_017613146.1 or WP_017613488.1 or WP_017615666.1 or WP_017616344.1.
- H2O + Tetradecanoyl-CoA (n-C14:0CoA) → CoA + H+ + Tetradecanoate (n-C14:0) in the cytosol. Fatty-acid-CoA thioesterase (tetradecanoate) (EC 3.1.2.2), encoded by WP_017613566.1.
- ATP [cytosol] + CoA [cytosol] + H+ [periplasm] + Tetradecenoate (n-C14:1) [periplasm] → AMP [cytosol] + H+ [cytosol] + Diphosphate [cytosol] + Tetradecenoyl-CoA (n-C14:1CoA) [cytosol]. Fatty-acid-CoA ligase (tetradecenoate transport via vectoral Co-A coupling), encoded by WP_017612680.1 or WP_017613146.1 or WP_017613488.1 or WP_017615666.1 or WP_017616344.1.
- H2O + Tetradecenoyl-CoA (n-C14:1CoA) → CoA + H+ + Tetradecenoate (n-C14:1) in the cytosol. Fatty-acid-CoA thioesterase (tetradecenoate), encoded by WP_017613566.1.
- ATP [cytosol] + CoA [cytosol] + H+ [periplasm] + Hexadecanoate (n-C16:0) [periplasm] → AMP [cytosol] + H+ [cytosol] + Palmitoyl-CoA (n-C16:0CoA) [cytosol] + Diphosphate [cytosol]. Fatty-acid-CoA ligase (hexadecanoate transport via vectoral Co-A coupling), encoded by WP_017612680.1 or WP_017613146.1 or WP_017613488.1 or WP_017615666.1 or WP_017616344.1.
- H2O + Palmitoyl-CoA (n-C16:0CoA) → CoA + H+ + Hexadecanoate (n-C16:0) in the cytosol. Fatty-acid-CoA thioesterase (hexadecanoate) (EC 3.1.2.22), encoded by WP_017613566.1.
- ATP [cytosol] + CoA [cytosol] + H+ [periplasm] + Hexadecenoate (n-C16:1) [periplasm] → AMP [cytosol] + H+ [cytosol] + Hexadecenoyl-CoA (n-C16:1CoA) [cytosol] + Diphosphate [cytosol]. Fatty-acid-CoA ligase (hexadecenoate transport via vectoral Co-A coupling), encoded by WP_017612680.1 or WP_017613146.1 or WP_017613488.1 or WP_017615666.1 or WP_017616344.1.
- H2O + Hexadecenoyl-CoA (n-C16:1CoA) → CoA + H+ + Hexadecenoate (n-C16:1) in the cytosol. Fatty-acid-CoA thioesterase (hexadecenoate), encoded by WP_017613566.1.
- ATP [cytosol] + CoA [cytosol] + H+ [periplasm] + Octadecanoate (n-C18:0) [periplasm] → AMP [cytosol] + H+ [cytosol] + Diphosphate [cytosol] + Stearoyl-CoA (n-C18:0CoA) [cytosol]. Fatty-acid-CoA ligase (octadecanoate transport via vectoral Co-A coupling), encoded by WP_017612680.1 or WP_017613146.1 or WP_017613488.1 or WP_017615666.1 or WP_017616344.1.
- H2O + Stearoyl-CoA (n-C18:0CoA) → CoA + H+ + Octadecanoate (n-C18:0) in the cytosol. Fatty-acid-CoA thioesterase (octadecanoate) (EC 3.1.2.2), encoded by WP_017613566.1.
- ATP [cytosol] + CoA [cytosol] + H+ [periplasm] + Octadecenoate (n-C18:1) [periplasm] → AMP [cytosol] + H+ [cytosol] + Octadecenoyl-CoA (n-C18:1CoA) [cytosol] + Diphosphate [cytosol]. Fatty-acid-CoA ligase (octadecenoate transport via vectoral Co-A coupling), encoded by WP_017612680.1 or WP_017613146.1 or WP_017613488.1 or WP_017615666.1 or WP_017616344.1.
- H2O + Octadecenoyl-CoA (n-C18:1CoA) → CoA + H+ + Octadecenoate (n-C18:1) in the cytosol. Fatty-acid-CoA thioesterase (octadecenoate), encoded by WP_017613566.1.
- ATP [cytosol] + CoA [cytosol] + H+ [periplasm] + Hexanoate (n-C6:0) [periplasm] → AMP [cytosol] + H+ [cytosol] + Hexanoyl-CoA (n-C6:0CoA) [cytosol] + Diphosphate [cytosol]. Fatty-acid-CoA ligase (hexanoate transport via vectoral Co-A coupling), encoded by WP_017612680.1 or WP_017613146.1 or WP_017613488.1 or WP_017615666.1 or WP_017616344.1.
- H2O + Hexanoyl-CoA (n-C6:0CoA) → CoA + H+ + Hexanoate (n-C6:0) in the cytosol. Fatty-acid-CoA thioesterase (hexanoate), encoded by WP_017613566.1.
- ATP [cytosol] + CoA [cytosol] + H+ [periplasm] + Octanoate (n-C8:0) [periplasm] → AMP [cytosol] + H+ [cytosol] + Octanoyl-CoA (n-C8:0CoA) [cytosol] + Diphosphate [cytosol]. Fatty-acid-CoA ligase (octanoate transport via vectoral Co-A coupling), encoded by WP_017612680.1 or WP_017613146.1 or WP_017613488.1 or WP_017615666.1 or WP_017616344.1.
- H2O + Octanoyl-CoA (n-C8:0CoA) → CoA + H+ + Octanoate (n-C8:0) in the cytosol. Fatty-acid-CoA thioesterase (octanoate), encoded by WP_017613566.1.
- Acetyl-CoA + D-Glucosamine 1-phosphate → N-Acetyl-D-glucosamine 1-phosphate + CoA + H+ in the cytosol. Glucosamine-1-phosphate N-acetyltransferase (EC 2.3.1.157), encoded by WP_026118395.1.
- N-Acetyl-D-glucosamine 1-phosphate + H+ + UTP → Diphosphate + UDP-N-acetyl-D-glucosamine in the cytosol. UDP-N-acetylglucosamine diphosphorylase (EC 2.7.7.23), encoded by WP_026118395.1.
- Phosphoenolpyruvate + UDP-N-acetyl-D-glucosamine → Phosphate + UDP-N-acetyl-3-O-(1-carboxyvinyl)-D-glucosamine in the cytosol. UDP-N-acetylglucosamine 1-carboxyvinyltransferase (EC 2.5.1.7), encoded by WP_026118649.1.
- H+ + NADPH + UDP-N-acetyl-3-O-(1-carboxyvinyl)-D-glucosamine → NADP+ + UDP-N-acetylmuramate in the cytosol. UDP-N-acetylenolpyruvoylglucosamine reductase (EC 1.3.1.98), encoded by WP_017615362.1.
- L-Alanine + ATP + UDP-N-acetylmuramate → ADP + H+ + Phosphate + UDP-N-acetylmuramoyl-L-alanine in the cytosol. UDP-N-acetylmuramoyl-L-alanine synthetase (EC 6.3.2.8), encoded by WP_017612958.1.
- ATP + D-Glutamate + UDP-N-acetylmuramoyl-L-alanine → ADP + H+ + Phosphate + UDP-N-acetylmuramoyl-L-alanyl-D-glutamate in the cytosol. UDP-N-acetylmuramoyl-L-alanyl-D-glutamate synthetase (EC 6.3.2.9), encoded by WP_017612955.1.
- Meso-2,6-Diaminoheptanedioate + ATP + UDP-N-acetylmuramoyl-L-alanyl-D-glutamate → ADP + H+ + Phosphate + UDP-N-acetylmuramoyl-L-alanyl-D-gamma-glutamyl-meso-2,6-diaminopimelate in the cytosol. UDP-N-acetylmuramoyl-L-alanyl-D-glutamyl-meso-2,6-diaminopimelate synthetase (EC 6.3.2.13), encoded by WP_017612952.1 or WP_017613070.1.
- CTP + D-Glucose 1-phosphate + H+ ⇌ Diphosphate + CDP-glucose in the cytosol. Alpha-D-glucose cytidylyltransferase (EC 2.7.7.33), no gene assigned.
- CDP-glucose → H2O + CDP-4-dehydro-6-deoxy-D-glucose in the cytosol. CDP glucose 4 6 dehydratase (EC 4.2.1.45), no gene assigned.
- H+ + NADH + CDP-4-dehydro-6-deoxy-D-glucose → H2O + NAD+ + CDP-4-dehydro-3-6-dideoxy-D-glucose in the cytosol. CDP 4 dehydro 6 deoxyglucose reductase, no gene assigned.
- H+ + NADH + CDP-4-dehydro-3-6-dideoxy-D-glucose → NAD+ + CDP-abequose in the cytosol. CDP abequose synthase, no gene assigned.
- CDP-abequose + Undecaprenyl diphosphate galactose-rhamnose-mannose → CDP + H+ + Undecaprenyl diphosphate galactose-rhamnose-mannose-abequose in the cytosol. Abequosyl transferase, no gene assigned.
- Acetyl-CoA + Undecaprenyl diphosphate galactose-rhamnose-mannose-abequose → CoA + Undecaprenyl diphosphate galactose-rhamnose-mannose-abequose-acetyl in the cytosol. O-antigen Acetyl-Transferase, no gene assigned.
- DTTP + D-Glucose 1-phosphate + H+ → DTDPglucose + Diphosphate in the cytosol. Glucose-1-phosphate thymidylyltransferase (EC 2.7.7.24), encoded by WP_017613618.1.
- DTDPglucose → DTDP-4-dehydro-6-deoxy-D-glucose + H2O in the cytosol. DTDPglucose 4,6-dehydratase (EC 4.2.1.46), encoded by WP_017613617.1 or WP_017615445.1.
- DTDP-4-dehydro-6-deoxy-D-glucose → DTDP-4-dehydro-6-deoxy-L-mannose in the cytosol. DTDP-4-dehydrorhamnose 3,5-epimerase (EC 5.1.3.13), no gene assigned.
- D-Glucose 1-phosphate + H+ + UTP → Diphosphate + UDPglucose in the cytosol. UTP-glucose-1-phosphate uridylyltransferase (irreversible) (EC 2.7.7.9), encoded by WP_017613257.1 or WP_017613614.1.
- H2O + 2 NAD+ + UDPglucose → 3 H+ + 2 NADH + UDP-D-glucuronate in the cytosol. UDPglucose 6-dehydrogenase (EC 1.1.1.22), encoded by WP_017613607.1 or WP_026118377.1.
- D-Fructose 6-phosphate + L-Glutamine → D-Glucosamine 6-phosphate + L-Glutamate in the cytosol. Glutamine-fructose-6-phosphate transaminase (EC 2.6.1.16), encoded by WP_017612157.1 or WP_017613224.1 or WP_017615931.1.
- D-Glucosamine 1-phosphate ⇌ D-Glucosamine 6-phosphate in the cytosol. Phosphoglucosamine mutase (EC 5.4.2.10), no gene assigned.
- D-Glutamate ⇌ L-Glutamate in the cytosol. Glutamate racemase (EC 5.1.1.3), encoded by WP_040703093.1.
- H2O + 1D-myo-Inositol 1-phosphate → Myo-Inositol + Phosphate in the cytosol. Myo-inositol 1-phosphatase (EC 3.1.3.25), encoded by WP_017614544.1.
- H2O + Undecaprenyl diphosphate → H+ + Phosphate + Undecaprenyl phosphate in the cytosol. Undecaprenyl-diphosphatase, encoded by WP_017613056.1 or WP_017613321.1.
- 2 H+ + Undecaprenyl phosphate + UDPgalactose → UMP + Undecaprenyl diphosphate galactose in the cytosol. Undecaprenol-phosphate galactosephosphotransferase, no gene assigned.
- DTDP-L-rhamnose + Undecaprenyl diphosphate galactose → DTDP + H+ + Undecaprenyl diphosphate galactose-rhamnose in the cytosol. Rhamnosyl transferase, no gene assigned.
- GDP-D-mannose + Undecaprenyl diphosphate galactose-rhamnose → GDP + H+ + Undecaprenyl diphosphate galactose-rhamnose-mannose in the cytosol. Mannosyl transferase, no gene assigned.